Organism: Rhodopseudomonas palustris HaA2. Proteins placed by automatic annotation (unreviewed entries).

Sub-pathway: thiamine phosphate from 4-amino-2-methyl-5-diphosphomethylpyrimidine and 4-methyl-5-(2-phosphoethyl)-thiazole
Step 1 of 1: thiamine phosphate synthase (EC 2.5.1.3). Genes: RPB_1955 (Q2IYP7)
  2-(2-carboxy-4-methylthiazol-5-yl)ethyl phosphate + 4-amino-2-methyl-5-(diphosphooxymethyl)pyrimidine + 2 H(+) = thiamine phosphate + CO2 + diphosphate [RHEA:47848]
  2-[(2R,5Z)-2-carboxy-4-methylthiazol-5(2H)-ylidene]ethyl phosphate + 4-amino-2-methyl-5-(diphosphooxymethyl)pyrimidine + 2 H(+) = thiamine phosphate + CO2 + diphosphate [RHEA:47844]
  4-methyl-5-(2-phosphooxyethyl)-thiazole + 4-amino-2-methyl-5-(diphosphooxymethyl)pyrimidine + H(+) = thiamine phosphate + diphosphate [RHEA:22328]

Sub-pathway: thiamine diphosphate from thiamine phosphate
Step 1 of 1: thiamine-phosphate kinase (EC 2.7.4.16). Genes: thiL (RPB_2640, Q2IWR8)
  thiamine phosphate + ATP = thiamine diphosphate + ADP [RHEA:15913]

Not placed at a step:
Other members. Genes: RPB_1617 (Q2IZN4)

Pathway: thiamine diphosphate biosynthesis (cofactor biosynthesis) in Rhodopseudomonas palustris HaA2.
